# RrC2045_p4 targets

Organism: Raphanus raphanistrum
Source: PlantRegMap
Method: promoter scan with the factor's binding motif, no further support

Genes with the motif in their promoter (850):
RrC1001_p2, RrC10031_p2, RrC10088_p1, RrC100_p10, RrC10126_p1, RrC10159_p2, RrC10191_p2, RrC10198_p2, RrC10199_p1, RrC10228_p1, RrC1026_p1, RrC102_p10, RrC1035_p2, RrC10367_p1, RrC1036_p5, RrC10370_p1, RrC1038_p2, RrC10449_p1, RrC10518_p1, RrC10522_p2, RrC1055_p5, RrC10566_p1, RrC10568_p1, RrC1056_p4, RrC10627_p1,
RrC1064_p4, RrC10696_p1, RrC10739_p2, RrC1073_p1, RrC1073_p2, RrC1077_p3, RrC10806_p1, RrC10860_p1, RrC10896_p1, RrC11024_p1, RrC1106_p5, RrC11087_p1, RrC11117_p1, RrC1113_p3, RrC11155_p2, RrC11165_p1, RrC11224_p1, RrC11241_p1, RrC1125_p1, RrC11293_p1, RrC112_p7, RrC11349_p2, RrC11353_p1, RrC113_p2, RrC11449_p2,
RrC11477_p1, RrC11480_p1, RrC11482_p3, RrC1149_p5, RrC11515_p1, RrC1154_p1, RrC1155_p1, RrC1155_p2, RrC11565_p1, RrC1156_p3, RrC11590_p1, RrC1159_p2, RrC11666_p2, RrC1170_p5, RrC1177_p4, RrC11791_p1, RrC11792_p1, RrC11864_p1, RrC1192_p3, RrC11968_p1, RrC12017_p1, RrC12018_p3, RrC12036_p1, RrC1205_p2, RrC1205_p4,
RrC12073_p2, RrC120_p4, RrC12107_p1, RrC1212_p4, RrC12165_p2, RrC12216_p1, RrC12229_p1, RrC12245_p1, RrC1235_p2, RrC1237_p1, RrC1239_p3, RrC12410_p1, RrC12439_p1, RrC12483_p1, RrC12492_p1, RrC1251_p3, RrC1251_p6, RrC1252_p4, RrC1256_p4, RrC1257_p4, RrC12592_p1, RrC12661_p1, RrC1269_p5, RrC1271_p5, RrC1272_p2,
RrC1272_p5, RrC12731_p1, RrC1273_p4, RrC1277_p1, RrC127_p11, RrC1282_p9, RrC12878_p1, RrC1288_p1, RrC1295_p2, RrC13093_p1, RrC1310_p4, RrC13139_p1, RrC13174_p1, RrC1318_p3, RrC13227_p1, RrC13338_p2, RrC13388_p1, RrC13458_p1, RrC13502_p2, RrC13546_p1, RrC13557_p1, RrC1356_p5, RrC135_p4, RrC13600_p1, RrC13623_p1,
RrC1365_p5, RrC13704_p1, RrC1376_p4, RrC13789_p1, RrC137_p12, RrC13846_p1, RrC13856_p1, RrC13865_p1, RrC13870_p1, RrC1393_p3, RrC13_p4, RrC1402_p2, RrC1404_p1, RrC1424_p5, RrC1425_p5, RrC14265_p1, RrC14279_p1, RrC1431_p2, RrC14358_p1, RrC1435_p4, RrC1437_p1, RrC1438_p4, RrC14428_p2, RrC1445_p1, RrC1448_p3,
RrC14520_p1, RrC14530_p2, RrC1456_p1, RrC1457_p2, RrC1464_p3, RrC14650_p1, RrC14655_p1, RrC14764_p1, RrC14794_p1, RrC14817_p1, RrC1482_p4, RrC1484_p2, RrC14869_p1, RrC1492_p3, RrC14952_p1, RrC149_p6, RrC14_p4, RrC1508_p7, RrC1513_p4, RrC15158_p1, RrC1523_p3, RrC15240_p1, RrC15281_p2, RrC1530_p1, RrC1531_p3,
RrC15328_p2, RrC15344_p1, RrC15387_p1, RrC1543_p1, RrC15483_p1, RrC1550_p3, RrC1559_p2, RrC15691_p1, RrC1586_p3, RrC1591_p1, RrC15937_p1, RrC15956_p1, RrC15_p13, RrC1608_p1, RrC16193_p2, RrC1620_p2, RrC1620_p3, RrC1622_p4, RrC16238_p1, RrC1628_p3, RrC162_p4, RrC1633_p3, RrC16342_p1, RrC16362_p1, RrC1640_p2,
RrC16420_p2, RrC16571_p1, RrC1665_p1, RrC16672_p1, RrC16744_p1, RrC16748_p1, RrC16771_p1, RrC1679_p1, RrC16879_p1, RrC1704_p1, RrC17072_p2, RrC1711_p5, RrC1743_p6, RrC1746_p4, RrC1763_p1, RrC17649_p2, RrC17668_p2, RrC176_p4, RrC17745_p1, RrC1784_p7, RrC1785_p1, RrC17878_p2, RrC1794_p4, RrC1798_p5, RrC18000_p1,
RrC18015_p1, RrC1812_p1, RrC1813_p2, RrC1815_p3, RrC1817_p3, RrC18210_p1, RrC1837_p3, RrC18469_p1, RrC18525_p1, RrC1857_p1, RrC1870_p2, RrC18725_p1, RrC1877_p5, RrC18822_p1, RrC18897_p1, RrC18_p1, RrC18_p10, RrC18_p11, RrC18_p4, RrC1903_p2, RrC1904_p4, RrC1916_p1, RrC19173_p1, RrC19227_p2, RrC1924_p2,
RrC19263_p1, RrC19290_p1, RrC1932_p3, RrC1956_p2, RrC19608_p1, RrC19662_p2, RrC19679_p1, RrC19701_p1, RrC1970_p3, RrC19730_p1, RrC19780_p1, RrC1982_p3, RrC1985_p5, RrC1_p19, RrC2010_p3, RrC20319_p1, RrC2037_p1, RrC2042_p1, RrC2046_p3, RrC2050_p1, RrC2053_p2, RrC20548_p1, RrC2055_p6, RrC205_p6, RrC2063_p4,
RrC2064_p1, RrC20703_p1, RrC20718_p2, RrC2071_p3, RrC2084_p1, RrC2091_p1, RrC20937_p1, RrC21035_p1, RrC2125_p4, RrC2126_p5, RrC2130_p3, RrC2146_p4, RrC2147_p3, RrC21599_p1, RrC21637_p1, RrC21667_p1, RrC216_p1, RrC216_p4, RrC2174_p2, RrC21754_p1, RrC21759_p1, RrC2186_p1, RrC21879_p2, RrC220_p1, RrC2211_p4,
RrC22227_p1, RrC22262_p1, RrC22359_p1, RrC2235_p1, RrC2239_p2, RrC223_p2, RrC2245_p2, RrC2252_p1, RrC22587_p1, RrC22799_p1, RrC227_p10, RrC2287_p1, RrC2291_p1, RrC2292_p8, RrC23003_p1, RrC2301_p2, RrC23035_p1, RrC2305_p3, RrC23181_p1, RrC23307_p1, RrC23348_p1, RrC23393_p1, RrC23449_p1, RrC2344_p3, RrC23598_p1,
RrC235_p3, RrC2363_p4, RrC23673_p1, RrC23696_p1, RrC2378_p4, RrC2393_p2, RrC2400_p3, RrC2406_p1, RrC240_p4, RrC24111_p1, RrC24229_p1, RrC2422_p1, RrC24273_p1, RrC242_p3, RrC2430_p4, RrC2438_p2, RrC24423_p1, RrC2455_p1, RrC24560_p1, RrC24730_p1, RrC2480_p4, RrC2482_p1, RrC2492_p2, RrC2500_p3, RrC2506_p3,
RrC2506_p4, RrC2510_p3, RrC2510_p4, RrC25252_p1, RrC2530_p1, RrC2534_p2, RrC25399_p1, RrC25439_p1, RrC2546_p3, RrC25490_p1, RrC2568_p2, RrC25765_p1, RrC2577_p1, RrC257_p6, RrC2585_p1, RrC2589_p4, RrC2590_p1, RrC25931_p1, RrC2595_p1, RrC2599_p4, RrC259_p3, RrC2606_p1, RrC2628_p2, RrC26323_p1, RrC2637_p3,
RrC263_p5, RrC265_p2, RrC2681_p1, RrC2682_p2, RrC26842_p1, RrC2694_p3, RrC26_p4, RrC2700_p2, RrC27029_p1, RrC27150_p1, RrC2719_p5, RrC271_p4, RrC271_p5, RrC271_p6, RrC27209_p1, RrC2746_p1, RrC274_p5, RrC2753_p1, RrC2754_p1, RrC2760_p1, RrC2768_p3, RrC2771_p3, RrC27775_p1, RrC2797_p1, RrC2797_p4,
RrC2805_p1, RrC2810_p1, RrC2811_p5, RrC28192_p1, RrC28266_p2, RrC2827_p1, RrC2832_p1, RrC2851_p3, RrC2889_p2, RrC2901_p2, RrC2912_p1, RrC292_p9, RrC2940_p1, RrC29416_p1, RrC294_p2, RrC2971_p2, RrC29830_p1, RrC2996_p2, RrC299_p4, RrC2_p2, RrC3000_p4, RrC30024_p1, RrC3006_p2, RrC302_p10, RrC3035_p1,
RrC3040_p3, RrC304_p5, RrC3055_p2, RrC3057_p3, RrC305_p1, RrC3062_p4, RrC3083_p3, RrC3094_p1, RrC30_p6, RrC310_p4, RrC311_p8, RrC3120_p1, RrC31282_p1, RrC312_p6, RrC31331_p1, RrC313_p13, RrC3145_p4, RrC3147_p4, RrC3154_p2, RrC3169_p4, RrC3171_p2, RrC3177_p5, RrC3188_p1, RrC32147_p1, RrC321_p2,
RrC322_p5, RrC322_p6, RrC32369_p1, RrC3249_p1, RrC32596_p1, RrC32977_p1, RrC3297_p1, RrC32_p11, RrC32_p8, RrC32_p9, RrC3316_p2, RrC3316_p3, RrC3317_p3, RrC33254_p1, RrC3351_p4, RrC33_p11, RrC3412_p2, RrC34175_p1, RrC3419_p2, RrC3445_p1, RrC3468_p3, RrC34731_p1, RrC347_p6, RrC3482_p4, RrC3485_p3,
RrC3489_p1, RrC34956_p1, RrC34_p13, RrC34_p7, RrC3522_p3, RrC3529_p2, RrC3529_p3, RrC3544_p2, RrC3546_p4, RrC354_p8, RrC35769_p1, RrC3576_p1, RrC3588_p1, RrC358_p2, RrC36043_p1, RrC3607_p2, RrC3633_p2, RrC363_p5, RrC3652_p2, RrC3655_p5, RrC365_p14, RrC3678_p2, RrC368_p4, RrC3690_p2, RrC370_p6,
RrC3715_p4, RrC3717_p1, RrC3728_p1, RrC3728_p3, RrC373_p1, RrC3745_p1, RrC3748_p2, RrC374_p1, RrC3751_p2, RrC3757_p3, RrC375_p5, RrC3770_p5, RrC3797_p1, RrC3798_p2, RrC37_p11, RrC3803_p2, RrC380_p4, RrC3815_p1, RrC38203_p1, RrC3823_p1, RrC3826_p4, RrC384_p2, RrC384_p4, RrC3859_p3, RrC386_p3,
RrC3875_p4, RrC38_p4, RrC3937_p1, RrC393_p3, RrC3946_p2, RrC3950_p3, RrC39684_p1, RrC39778_p1, RrC398_p1, RrC3_p1, RrC4025_p2, RrC4041_p1, RrC40645_p1, RrC4064_p2, RrC4073_p2, RrC407_p10, RrC4083_p2, RrC4141_p2, RrC414_p3, RrC41519_p1, RrC4161_p1, RrC4172_p2, RrC4183_p2, RrC4196_p1, RrC41_p4,
RrC421_p4, RrC4220_p2, RrC4246_p2, RrC424_p6, RrC42665_p1, RrC4272_p1, RrC4283_p1, RrC4290_p1, RrC4309_p3, RrC4312_p3, RrC4333_p1, RrC4390_p1, RrC441_p3, RrC4428_p2, RrC44378_p1, RrC4449_p2, RrC4450_p2, RrC4467_p2, RrC4476_p4, RrC4488_p2, RrC448_p9, RrC4511_p1, RrC451_p5, RrC454_p5, RrC4570_p2,
RrC4577_p3, RrC4584_p3, RrC4612_p1, RrC4612_p2, RrC4661_p1, RrC4678_p1, RrC467_p4, RrC4706_p2, RrC4727_p2, RrC472_p1, RrC4747_p2, RrC4759_p3, RrC478_p7, RrC478_p8, RrC4820_p2, RrC4833_p4, RrC4882_p3, RrC4885_p1, RrC4896_p2, RrC48_p11, RrC4929_p2, RrC492_p2, RrC4965_p2, RrC4967_p1, RrC4969_p3,
RrC4970_p1, RrC4_p16, RrC4_p6, RrC5002_p2, RrC5084_p1, RrC5128_p1, RrC513_p4, RrC520_p3, RrC521_p2, RrC521_p3, RrC523_p2, RrC5251_p1, RrC5260_p4, RrC5267_p1, RrC526_p4, RrC527_p2, RrC5291_p3, RrC52_p9, RrC5303_p2, RrC5328_p2, RrC532_p3, RrC5334_p2, RrC5336_p1, RrC5337_p3, RrC5348_p2,
RrC53640_p1, RrC5365_p1, RrC5375_p1, RrC5382_p4, RrC539_p4, RrC5429_p3, RrC5442_p1, RrC5497_p1, RrC54_p13, RrC5509_p1, RrC5542_p1, RrC5580_p3, RrC5605_p2, RrC5625_p3, RrC5629_p1, RrC5631_p1, RrC5714_p1, RrC571_p5, RrC5734_p1, RrC5756_p1, RrC5808_p3, RrC5815_p1, RrC5816_p2, RrC5818_p1, RrC5834_p2,
RrC5854_p2, RrC585_p4, RrC5863_p2, RrC586_p1, RrC586_p4, RrC5880_p1, RrC5920_p1, RrC5939_p1, RrC5_p7, RrC601_p4, RrC6043_p1, RrC6052_p3, RrC605_p2, RrC6122_p1, RrC6189_p1, RrC61_p4, RrC6211_p1, RrC6226_p5, RrC6260_p1, RrC6268_p1, RrC6308_p2, RrC6357_p2, RrC635_p4, RrC6385_p1, RrC638_p3,
RrC6394_p2, RrC6399_p1, RrC639_p2, RrC63_p10, RrC63_p14, RrC645_p2, RrC646_p4, RrC647_p8, RrC6492_p1, RrC649_p2, RrC6517_p2, RrC6533_p1, RrC6589_p4, RrC659_p2, RrC6602_p1, RrC660_p5, RrC660_p6, RrC662_p3, RrC6657_p2, RrC666_p1, RrC6694_p4, RrC6711_p1, RrC6721_p2, RrC6734_p1, RrC6750_p2,
RrC6758_p1, RrC675_p1, RrC675_p3, RrC6774_p1, RrC6790_p2, RrC6820_p2, RrC6821_p4, RrC6834_p1, RrC685_p3, RrC6893_p1, RrC6898_p1, RrC689_p2, RrC68_p5, RrC6908_p1, RrC6937_p1, RrC6954_p1, RrC6974_p1, RrC7051_p2, RrC70_p6, RrC7114_p2, RrC716_p2, RrC7173_p3, RrC7185_p1, RrC7188_p1, RrC719_p8,
RrC7208_p1, RrC720_p6, RrC723_p9, RrC732_p3, RrC7353_p2, RrC7369_p3, RrC7390_p2, RrC7424_p1, RrC743_p4, RrC7478_p1, RrC749_p3, RrC751_p1, RrC7533_p1, RrC753_p2, RrC762_p2, RrC7648_p1, RrC765_p6, RrC7660_p2, RrC767_p2, RrC769_p5, RrC76_p3, RrC7712_p1, RrC7730_p2, RrC781_p6, RrC781_p7,
RrC7856_p2, RrC7858_p2, RrC7868_p2, RrC789_p4, RrC78_p2, RrC7918_p1, RrC7944_p1, RrC794_p1, RrC7979_p3, RrC7993_p1, RrC7_p13, RrC7_p8, RrC7_p9, RrC8019_p1, RrC8029_p3, RrC8031_p2, RrC8040_p2, RrC8053_p2, RrC8057_p3, RrC80_p12, RrC8216_p2, RrC8231_p1, RrC8231_p3, RrC825_p4, RrC825_p5,
RrC831_p4, RrC8326_p1, RrC840_p1, RrC8417_p1, RrC841_p3, RrC8482_p1, RrC8494_p2, RrC8524_p1, RrC8524_p2, RrC8540_p1, RrC8547_p1, RrC8547_p2, RrC8553_p1, RrC856_p6, RrC857_p1, RrC857_p5, RrC867_p5, RrC8738_p4, RrC8747_p1, RrC8777_p1, RrC8787_p1, RrC8804_p1, RrC883_p1, RrC887_p5, RrC8908_p1,
RrC8919_p1, RrC8957_p1, RrC8996_p2, RrC903_p1, RrC9051_p2, RrC9112_p1, RrC9115_p1, RrC911_p2, RrC9127_p2, RrC912_p3, RrC9130_p2, RrC916_p1, RrC919_p3, RrC9206_p1, RrC9258_p1, RrC9294_p2, RrC935_p6, RrC938_p2, RrC9402_p1, RrC941_p2, RrC9425_p1, RrC9454_p3, RrC9468_p1, RrC9507_p1, RrC9517_p1,
RrC955_p2, RrC9573_p1, RrC957_p2, RrC95_p11, RrC9625_p2, RrC9631_p1, RrC9647_p1, RrC9648_p1, RrC971_p5, RrC9723_p1, RrC9767_p1, RrC9783_p1, RrC979_p1, RrC97_p8, RrC9816_p1, RrC9816_p2, RrC9858_p1, RrC9862_p2, RrC9864_p1, RrC990_p6, RrC991_p3, RrC9929_p1, RrC9970_p2, RrC997_p3, RrC9_p7
